Putrescine degradation in Dissostichus mawsoni

Class: Amine and polyamine degradation. Proteins placed by automatic annotation (unreviewed entries).

Sub-pathway: N-acetylputrescine from putrescine
Step 1 of 1: diamine N-acetyltransferase (EC 2.3.1.57). Genes: F7725_028974 (A0A7J5XH53)
  an alkane-alpha,omega-diamine + acetyl-CoA = an N-acetylalkane-alpha,omega-diamine + CoA + H(+) [RHEA:11116]
  spermidine + acetyl-CoA = N(1)-acetylspermidine + CoA + H(+) [RHEA:28150]
  spermine + acetyl-CoA = N(1)-acetylspermine + CoA + H(+) [RHEA:33099]
Step 1 of 1: diamine N-acetyltransferase (EC 2.3.1.57). Genes: F7725_006747 (A0A7J5XUU3)
  an alkane-alpha,omega-diamine + acetyl-CoA = an N-acetylalkane-alpha,omega-diamine + CoA + H(+) [RHEA:11116]
  spermine + acetyl-CoA = N(1)-acetylspermine + CoA + H(+) [RHEA:33099]
  spermidine + acetyl-CoA = N(1)-acetylspermidine + CoA + H(+) [RHEA:28150]
